Aeromonas_bestiarum_S19_bc19_testmultiplegenomes (TheMEMOLab/SalmonMicrobialGenomeAtlas_SMGA): Pyrimidine synthesis
Organism: Aeromonas bestiarum
23 reactions and 11 genes.

reaction | equation | compartment | EC | gene rule | PMID
CBPS: Carbamoyl-Phosphate Synthase (Glutamine-Hydrolysing) | 2 ATP + L-glutamine + H2O + Bicarbonate -> 2 ADP + Carbamoyl phosphate + L-glutamate + 2 H+ + phosphate | cytosol | 6.3.5.5 | Aeromonas_bestiarum_S19_bc19__testmultiplegenomes.RAST.CDS.3526 and Aeromonas_bestiarum_S19_bc19__testmultiplegenomes.RAST.CDS.3527 | -
ASPCT: aspartate carbamoyltransferase | L-aspartate + Carbamoyl phosphate -> N-Carbamoyl-L-aspartate + H+ + phosphate | cytosol | 2.1.3.2 | Aeromonas_bestiarum_S19_bc19__testmultiplegenomes.RAST.CDS.1493 or Aeromonas_bestiarum_S19_bc19__testmultiplegenomes.RAST.CDS.1494 | -
DHORTS: Dihydroorotase | (S)-dihydroorotate + H2O <-> N-Carbamoyl-L-aspartate + H+ | cytosol | 3.5.2.3 | Aeromonas_bestiarum_S19_bc19__testmultiplegenomes.RAST.CDS.4463 | -
CTPS2: CTP Synthase (Glutamine) | ATP + L-glutamine + H2O + UTP -> ADP + CTP + L-glutamate + 2 H+ + phosphate | cytosol | 6.3.4.2 | Aeromonas_bestiarum_S19_bc19__testmultiplegenomes.RAST.CDS.893 | -
DHORD2: dihydoorotic acid dehydrogenase (quinone8) | (S)-dihydroorotate + Ubiquinone-8 -> Orotate + Ubiquinol-8 | cytosol | - | Aeromonas_bestiarum_S19_bc19__testmultiplegenomes.RAST.CDS.4064 | -
OROTPT: Orotidine-5-phosphate pyrophosphate phosphoribosyltransferase | Orotate + 5-Phospho-alpha-D-ribose 1-diphosphate -> Orotidine 5-phosphate + Diphosphate | cytosol | - | Aeromonas_bestiarum_S19_bc19__testmultiplegenomes.RAST.CDS.1606 | -
OMPDC: Orotidine-5-Phosphate Decarboxylase | H+ + Orotidine 5-phosphate -> CO2 + UMP | cytosol | 4.1.1.23 | Aeromonas_bestiarum_S19_bc19__testmultiplegenomes.RAST.CDS.4546 | -
DHORD5: dihydroorotic acid (menaquinone-8) | (S)-dihydroorotate + Menaquinone 8 -> Menaquinol 8 + Orotate | cytosol | - | Aeromonas_bestiarum_S19_bc19__testmultiplegenomes.RAST.CDS.4064 | -
URIK1: Uridine Kinase (ATP:Uridine) | ATP + Uridine -> ADP + H+ + UMP | cytosol | 2.7.1.213, 2.7.1.48 | Aeromonas_bestiarum_S19_bc19__testmultiplegenomes.RAST.CDS.4123 | -
URIK10: cytidine kinase (dCTP:Cytidine) | Cytidine + dCTP -> CMP + dCDP + H+ | cytosol | - | Aeromonas_bestiarum_S19_bc19__testmultiplegenomes.RAST.CDS.4123 | -
URIK11: cytidine kinase (dUTP:Cytidine) | Cytidine + dUTP -> CMP + dUDP + H+ | cytosol | - | Aeromonas_bestiarum_S19_bc19__testmultiplegenomes.RAST.CDS.4123 | -
URIK12: cytidine kinase (dATP:Cytidine) | Cytidine + dATP -> CMP + dADP + H+ | cytosol | - | Aeromonas_bestiarum_S19_bc19__testmultiplegenomes.RAST.CDS.4123 | -
URIK13: cytidine kinase (dGTP:Cytidine) | Cytidine + dGTP -> CMP + dGDP + H+ | cytosol | - | Aeromonas_bestiarum_S19_bc19__testmultiplegenomes.RAST.CDS.4123 | -
URIK14: cytidine kinase (dTTP:Cytidine) | Cytidine + dTTP -> CMP + dTDP + H+ | cytosol | - | Aeromonas_bestiarum_S19_bc19__testmultiplegenomes.RAST.CDS.4123 | -
URIK2: uridine kinase (GTP:Uridine) | GTP + Uridine -> GDP + H+ + UMP | cytosol | 2.7.1.48 | Aeromonas_bestiarum_S19_bc19__testmultiplegenomes.RAST.CDS.4123 | -
URIK3: uridine kinase (ITP:Uridine) | ITP(3-) + Uridine -> H+ + IDP(3-) + UMP | cytosol | 2.7.1.48 | Aeromonas_bestiarum_S19_bc19__testmultiplegenomes.RAST.CDS.4123 | -
URIK4: uridine kinase (UTP:Uridine) | Uridine + UTP -> H+ + UDP + UMP | cytosol | - | Aeromonas_bestiarum_S19_bc19__testmultiplegenomes.RAST.CDS.4123 | -
URIK5: uridine kinase (dCTP:Uridine) | dCTP + Uridine -> dCDP + H+ + UMP | cytosol | - | Aeromonas_bestiarum_S19_bc19__testmultiplegenomes.RAST.CDS.4123 | -
URIK6: uridine kinase (dUTP:Uridine) | dUTP + Uridine -> dUDP + H+ + UMP | cytosol | - | Aeromonas_bestiarum_S19_bc19__testmultiplegenomes.RAST.CDS.4123 | -
URIK7: uridine kinase (dATP:Uridine) | dATP + Uridine -> dADP + H+ + UMP | cytosol | - | Aeromonas_bestiarum_S19_bc19__testmultiplegenomes.RAST.CDS.4123 | -
URIK8: uridine kinase (dGTP:Uridine) | dGTP + Uridine -> dGDP + H+ + UMP | cytosol | - | Aeromonas_bestiarum_S19_bc19__testmultiplegenomes.RAST.CDS.4123 | -
URIK9: uridine kinase (dTTP:Uridine) | dTTP + Uridine -> dTDP + H+ + UMP | cytosol | - | Aeromonas_bestiarum_S19_bc19__testmultiplegenomes.RAST.CDS.4123 | -
YUMPS: yUMP synthetase | alpha-D-Ribose 5-phosphate + uracil <-> H2O + Pseudouridine 5-phosphate | cytosol | - | Aeromonas_bestiarum_S19_bc19__testmultiplegenomes.RAST.CDS.2646 | -

Genes: Aeromonas_bestiarum_S19_bc19__testmultiplegenomes.RAST.CDS.1493, Aeromonas_bestiarum_S19_bc19__testmultiplegenomes.RAST.CDS.1494, Aeromonas_bestiarum_S19_bc19__testmultiplegenomes.RAST.CDS.3526, Aeromonas_bestiarum_S19_bc19__testmultiplegenomes.RAST.CDS.3527, Aeromonas_bestiarum_S19_bc19__testmultiplegenomes.RAST.CDS.893, Aeromonas_bestiarum_S19_bc19__testmultiplegenomes.RAST.CDS.4064, Aeromonas_bestiarum_S19_bc19__testmultiplegenomes.RAST.CDS.4463, Aeromonas_bestiarum_S19_bc19__testmultiplegenomes.RAST.CDS.4546, Aeromonas_bestiarum_S19_bc19__testmultiplegenomes.RAST.CDS.1606, Aeromonas_bestiarum_S19_bc19__testmultiplegenomes.RAST.CDS.4123, Aeromonas_bestiarum_S19_bc19__testmultiplegenomes.RAST.CDS.2646